L-threonine biosynthesis in Azonexus hydrophilus

Class: Amino-acid biosynthesis. Proteins placed by automatic annotation (unreviewed entries).

Sub-pathway: L-threonine from L-aspartate
Step 1 of 5: aspartate kinase (EC 2.7.2.4). Genes: BJN45_06515 (A0A1R1I7Y8)
  L-aspartate + ATP = 4-phospho-L-aspartate + ADP [RHEA:23776]
Step 2 of 5: aspartate-semialdehyde dehydrogenase (EC 1.2.1.11). Genes: asd (BJN45_09865, A0A1R1I4T3)
  L-aspartate 4-semialdehyde + phosphate + NADP(+) = 4-phospho-L-aspartate + NADPH + H(+) [RHEA:24284]
Step 4 of 5: homoserine kinase (EC 2.7.1.39). Genes: thrB (BJN45_01255, A0A1R1IC71)
  L-homoserine + ATP = O-phospho-L-homoserine + ADP + H(+) [RHEA:13985]

Not placed at a step:
Other members. Genes: BJN45_06830 (A0A1R1I8H4)
